Organism: Sphingomonas crocodyli. Proteins placed by automatic annotation (unreviewed entries).

Sub-pathway: thiamine phosphate from 4-amino-2-methyl-5-diphosphomethylpyrimidine and 4-methyl-5-(2-phosphoethyl)-thiazole
Step 1 of 1: thiamine phosphate synthase (EC 2.5.1.3). Genes: thiE (EOD43_01410, A0A437M4G5)
  4-methyl-5-(2-phosphooxyethyl)-thiazole + 4-amino-2-methyl-5-(diphosphooxymethyl)pyrimidine + H(+) = thiamine phosphate + diphosphate [RHEA:22328]
  2-(2-carboxy-4-methylthiazol-5-yl)ethyl phosphate + 4-amino-2-methyl-5-(diphosphooxymethyl)pyrimidine + 2 H(+) = thiamine phosphate + CO2 + diphosphate [RHEA:47848]
  2-[(2R,5Z)-2-carboxy-4-methylthiazol-5(2H)-ylidene]ethyl phosphate + 4-amino-2-methyl-5-(diphosphooxymethyl)pyrimidine + 2 H(+) = thiamine phosphate + CO2 + diphosphate [RHEA:47844]

Sub-pathway: thiamine diphosphate from thiamine phosphate
Step 1 of 1: thiamine-phosphate kinase (EC 2.7.4.16). Genes: thiL (EOD43_01235, A0A437M4H2)
  thiamine phosphate + ATP = thiamine diphosphate + ADP [RHEA:15913]

Not placed at a step:
Member: phosphomethylpyrimidine synthase (EC 4.1.99.17). Genes: thiC (EOD43_02785, A0A437M597)
  5-amino-1-(5-phospho-beta-D-ribosyl)imidazole + S-adenosyl-L-methionine = 4-amino-2-methyl-5-(phosphooxymethyl)pyrimidine + CO + 5'-deoxyadenosine + formate + L-methionine + 3 H(+) [RHEA:24840]
Member: thiazole synthase (EC 2.8.1.10). Genes: thiS (EOD43_11510, A0A437M9X8)
  [ThiS sulfur-carrier protein]-C-terminal-Gly-aminoethanethioate + 2-iminoacetate + 1-deoxy-D-xylulose 5-phosphate = [ThiS sulfur-carrier protein]-C-terminal Gly-Gly + 2-[(2R,5Z)-2-carboxy-4-methylthiazol-5(2H)-ylidene]ethyl phosphate + 2 H2O + H(+) [RHEA:26297]
Other members. Genes: thiD (EOD43_09875, A0A437M968)

Pathway: thiamine diphosphate biosynthesis (cofactor biosynthesis) in Sphingomonas crocodyli.
